Thiamine biosynthesis in Thermosulfurimonas marina SU872

Genome GCF_012317585.1 (Thermodesulfobacteriota); 6 of 11 orthologous groups present.

- ThiC, 4-amino-2-methyl-5-hydroxymethylpyrimidine (HMP) synthase ThiC (COG0422; EC 4.1.99.17): FVE67_RS00945 (WP_210534620.1, 433 aa), FVE67_RS03510 (WP_168719272.1, 433 aa)
- ThiD, Hydroxymethylpyrimidine/phosphomethylpyrimidine kinase (COG0351; EC 2.7.1.49;EC 2.7.4.7): FVE67_RS03200 (WP_168719216.1, 435 aa)
- ThiI, Adenylyl- and sulfurtransferase ThiI (COG0301; EC 2.8.1.4): FVE67_RS08285 (WP_168720129.1, 376 aa)
- ThiH, 2-iminoacetate synthase ThiH (COG1060; EC 4.1.99.19): FVE67_RS01025 (WP_168718820.1, 361 aa), FVE67_RS02835 (WP_168719155.1, 350 aa)
- ThiL, Thiamine monophosphate kinase (COG0611; EC 2.7.4.16): FVE67_RS00895 (WP_168718795.1, 298 aa)
- ThiR, Thiamin biosynthesis enzyme, contains thiamin monophosphate synthase domain (COG1992): FVE67_RS03200 (WP_168719216.1, 435 aa)
Not found in this genome: ThiS (COG2104), ThiE (COG0352), ThiG (COG2022), ThiM (COG2145), ThiN (COG1564)
